Photosynthesis > photophosphorylation > ATP synthase complex > peripheral CF1 subcomplex > subunit delta
Medicago truncatula, MapMan bin assignment (PLAZA 5.0)

Identifier: 1.1.9.2.4
Parent bin: Photosynthesis > photophosphorylation > ATP synthase complex > peripheral CF1 subcomplex

Genes assigned to this bin (1):
- Medtr4g103330
